EMBL GEMs Fimbriiglobus ruber SP5: Exchange and demand reactions
Organism: Fimbriiglobus ruber SP5
141 reactions.

Boundary reactions, extracellular space, both ways: H2O; 2-Dehydro-D-gluconate; H+; 2-Phosphoglycolate; 3 Hydroxyphenylacetic acid; 4-Hydroxybenzoate; Chloride; L-alanine-D-glutamate-meso-2,6-diaminoheptanedioate-D-alanine; L-Arabinose; Acetaldehyde; Choline; N-Acetylneuraminate; Phosphate; Adenosine; Inosine; Ammonium; D-Alanine; Allantoin; Cys-Gly; Fe3+; Ornithine; L-Aspartate; Potassium; L-Proline; R R 2 3 Butanediol; Butanesulfonate; Butanesulfonate; Butyrate (n-C4:0); Calcium; Choline sulfate; Magnesium; Mn2+; Co2+; Zinc; Succinate; Oxalate; CO2; Coprogen; Coprogen unloaded (no Fe(III)); Cu2+; O2; L-Glutamate; Cytidine; Diacetyl; Deoxyadenosine; Deoxycytidine; D-Lactate; Deoxyuridine; D-Galacturonate; Ethanesulfonate; Ethanesulfonate; Fe2+; Enterochelin; Fe-enterobactin; D-Fructose; Fumarate; D-Glucose 1-phosphate; Alpha-D-Galactose 1-phosphate; D-Galactose; L-Galactonate; D-Galactonate; D Galactarate; D-Galactarate; Reduced glutathione; D-Gluconate; D-Glucarate; D-Glucuronate; Glycerol 3-phosphate; Glycolate; 4-Amino-4-deoxy-L-arabinose modified core oligosaccharide lipid A (G. metallireducens, variant 1); 4-Amino-4-deoxy-L-arabinose modified core oligosaccharide lipid A (G. metallireducens, variant 2); Oxidized glutathione; Hydrogen peroxide; Hydrogen sulfide; Hexanesulfonate; 4-Hydroxyphenylacetate; Taurine; Isethionic acid; Isethionate; KDO(2)-lipid IV(A); Lactose; KDO(2)-lipid (A); L-Lactate; D-Malate; Maltohexaose; Two linked disacharide pentapeptide murein units (uncrosslinked, middle of chain); Two disacharide linked murein units, pentapeptide crosslinked tetrapeptide (A2pm->D-ala) (middle of chain); Three disacharide linked murein units (pentapeptide crosslinked tetrapeptide (A2pm->D-ala) tetrapeptide corsslinked tetrapeptide (A2pm->D-ala)) (middle of chain); Two disacharide linked murein units, tetrapeptide corsslinked tetrapeptide (A2pm->D-ala) (middle of chain); Three disacharide linked murein units (tetrapeptide crosslinked tetrapeptide (A2pm->D-ala) & tetrapeptide corsslinked tetrapeptide (A2pm->D-ala)) (middle of chain); Two linked disacharide pentapeptide and tetrapeptide murein units (uncrosslinked, middle of chain); Two linked disacharide tetrapeptide murein units (uncrosslinked, middle of chain); Two linked disacharide tetrapeptide and tripeptide murein units (uncrosslinked, middle of chain); Two linked disacharide pentapeptide and tripeptide murein units (uncrosslinked, middle of chain); Melibiose; Molybdate; Undecaprenyl-diphospho-N-acetylmuramoyl-(N-acetylglucosamine)-L-ala-D-glu-meso-2,6-diaminopimeloyl-D-ala-D-ala; Undecaprenyl diphosphate; Methanesulfonate; NMN; N Ribosylnicotinamide C11H15N2O5; Nitrate; Nitric oxide; Uridine; Undecaprenyl diphosphate galactose-rhamnose-mannose-abequose-acetyl; Phenylacetic acid; Putrescine; Pyruvate; Sulfate; Raffinose; Spermidine; Urea; D-Ribose; Salmochelin-S4-Fe-III; Salmochelin-S4; D-Sorbitol; Sulfur; Sucrose; Sulfoacetate; Sulfoacetate; D-Tagatose; D-tartrate; L-tartrate; Thymidine; Trimethylamine; Trimethylamine N-oxide; Thiosulfate; Trithionate; Undecaprenyl phosphate; Xanthosine; Xylan (12 backbone units, 3 glcur side chain); Xylan (4 backbone units, 1 glcur side chain); Xylan (8 backbone units, 2 glcur side chain); D-Xylose.
Boundary reactions, cytosol, leaves the system: 2-Octaprenyl-6-hydroxyphenol; P-Cresol; 4-Hydroxy-benzyl alcohol; 5'-deoxyribose; Bis-molybdopterin guanine dinucleotide; Heme O; Siroheme.